Cell division > cytokinesis > phragmoplast microtubule organization > Kinesin-12-regulating protein kinase (TIO)
Cucumis sativus, MapMan bin assignment (MapMan store resource 536)

Identifier: 13.4.3.2
Parent bin: Cell division > cytokinesis > phragmoplast microtubule organization

Genes assigned to this bin (1):
- csav3_5g005350
